EMBL GEMs Shewanella denitrificans OS217: Transport, extracellular
Organism: Shewanella denitrificans OS217
34 reactions and 24 genes.
The model file names no subsystems; reactions are grouped by the subsystem or pathway that their identifiers have in BiGG, VMH, KEGG or MetaCyc, so a group may be only a fragment of its pathway.

reaction | equation | compartment | EC | gene rule | PMID
Acetaldehyde reversible transport | Acetaldehyde [extracellular space] <-> Acetaldehyde [cytosol] | several | - | none (spontaneous) | -
L alanine reversible transport via proton symport | L-Alanine [extracellular space] + H+ [extracellular space] <-> L-Alanine [cytosol] + H+ [cytosol] | several | - | WP_011495072.1 or WP_011495104.1 or WP_041405822.1 | -
Alanine-Sodium symporter | L-Alanine [extracellular space] + Sodium [extracellular space] -> L-Alanine [cytosol] + Sodium [cytosol] | several | - | WP_011495104.1 | -
Benzoate transport (diffusion) | Benzoate [extracellular space] <-> Benzoate [cytosol] | several | - | none (spontaneous) | -
Choline transport via proton symport | Choline [extracellular space] + H+ [extracellular space] <-> Choline [cytosol] + H+ [cytosol] | several | - | WP_011495806.1 | -
CO2 transporter via diffusion | CO2 [extracellular space] <-> CO2 [cytosol] | several | - | none (spontaneous) | -
Deoxyadenosine transport in via proton symport | Deoxyadenosine [extracellular space] + H+ [extracellular space] -> Deoxyadenosine [cytosol] + H+ [cytosol] | several | - | WP_011495475.1 | -
Deoxycytidine transport in via proton symport | Deoxycytidine [extracellular space] + H+ [extracellular space] -> Deoxycytidine [cytosol] + H+ [cytosol] | several | - | WP_011495475.1 | -
D lactate transport via proton symport | H+ [extracellular space] + D-Lactate [extracellular space] <-> H+ [cytosol] + D-Lactate [cytosol] | several | - | WP_011497004.1 | -
Deoxyuridine transport in via proton symport | Deoxyuridine [extracellular space] + H+ [extracellular space] -> Deoxyuridine [cytosol] + H+ [cytosol] | several | - | WP_011495475.1 | -
Formate transport via diffusion | Formate [extracellular space] <-> Formate [cytosol] | several | - | - | -
D-glucose transport in via proton symport | D-Glucose [extracellular space] + H+ [extracellular space] -> D-Glucose [cytosol] + H+ [cytosol] | several | - | WP_011496466.1 | -
Glycolate transport via proton symport, reversible | Glycolate [extracellular space] + H+ [extracellular space] <-> Glycolate [cytosol] + H+ [cytosol] | several | - | WP_011497004.1 | -
Glycine reversible transport via proton symport | Glycine [extracellular space] + H+ [extracellular space] <-> Glycine [cytosol] + H+ [cytosol] | several | - | WP_011495104.1 or WP_041405822.1 | -
H2O transport via diffusion | H2O [extracellular space] <-> H2O [cytosol] | several | - | none (spontaneous) | -
H2St | Hydrogen sulfide [extracellular space] <-> Hydrogen sulfide [cytosol] | several | - | none (spontaneous) | -
Indole transport via proton symport, reversible | H+ [extracellular space] + Indole [extracellular space] <-> H+ [cytosol] + Indole [cytosol] | several | - | WP_011497928.1 | -
Potassium reversible transport  via proton symport | H+ [extracellular space] + Potassium [extracellular space] -> H+ [cytosol] + Potassium [cytosol] | several | - | WP_011494484.1 or WP_011497044.1 | -
Lactose transport via proton symport | H+ [extracellular space] + Lactose [extracellular space] <-> H+ [cytosol] + Lactose [cytosol] | several | - | - | -
L lactate reversible transport via proton symport | H+ [extracellular space] + L-Lactate [extracellular space] <-> H+ [cytosol] + L-Lactate [cytosol] | several | - | WP_011497004.1 | -
Melibiose transport in via symport | H+ [extracellular space] + Melibiose [extracellular space] -> H+ [cytosol] + Melibiose [cytosol] | several | - | - | -
Sodium proton antiporter  HNA is 11 | Sodium [cytosol] + H+ [extracellular space] -> H+ [cytosol] + Sodium [extracellular space] | several | - | WP_011495142.1 or WP_011495559.1 or WP_011497822.1 or WP_041406146.1 | -
Sodium proton antiporter (H:NA is 1.5) | 2 Sodium [cytosol] + 3 H+ [extracellular space] -> 3 H+ [cytosol] + 2 Sodium [extracellular space] | several | - | WP_011496076.1 or WP_011496529.1 | -
Ammonia reversible transport | Ammonium [extracellular space] <-> Ammonium [cytosol] | several | - | WP_011497331.1 (can also be spontaneous) | -
O2 transport  diffusion | O2 [extracellular space] <-> O2 [cytosol] | several | - | none (spontaneous) | -
Phosphate reversible transport via symport | H+ [extracellular space] + Phosphate [extracellular space] <-> H+ [cytosol] + Phosphate [cytosol] | several | - | WP_011495146.1 | -
L proline reversible transport via proton symport | H+ [extracellular space] + L-Proline [extracellular space] <-> H+ [cytosol] + L-Proline [cytosol] | several | - | WP_011494615.1 | -
Na+/Proline-L symporter | Sodium [extracellular space] + L-Proline [extracellular space] -> Sodium [cytosol] + L-Proline [cytosol] | several | - | WP_011494615.1 or WP_011495963.1 | -
L-serine via sodium symport | Sodium [extracellular space] + L-Serine [extracellular space] -> Sodium [cytosol] + L-Serine [cytosol] | several | - | WP_011496956.1 | -
Spermidine transport out via proton antiport | Spermidine [cytosol] + H+ [extracellular space] -> H+ [cytosol] + Spermidine [extracellular space] | several | - | WP_011497734.1 | -
Succinate transport via proton symport | H+ [extracellular space] + Succinate [extracellular space] <-> H+ [cytosol] + Succinate [cytosol] | several | - | WP_011497413.1 | -
L-threonine  via sodium symport | Sodium [extracellular space] + L-Threonine [extracellular space] -> Sodium [cytosol] + L-Threonine [cytosol] | several | - | WP_011496956.1 | -
Uracil transport via facilated diffusion | Uracil [extracellular space] <-> Uracil [cytosol] | several | - | WP_011496083.1 | -
Uridine transport in via proton symport | H+ [extracellular space] + Uridine [extracellular space] -> H+ [cytosol] + Uridine [cytosol] | several | - | WP_011495475.1 | -

Genes: WP_011495072.1, WP_011495104.1, WP_041405822.1, WP_011495806.1, WP_011495475.1, WP_011497004.1, WP_011496466.1, WP_011497928.1, WP_011494484.1, WP_011497044.1, WP_011495142.1, WP_011495559.1, WP_011497822.1, WP_041406146.1, WP_011496076.1, WP_011496529.1, WP_011497331.1, WP_011495146.1, WP_011494615.1, WP_011495963.1, WP_011496956.1, WP_011497734.1, WP_011497413.1, WP_011496083.1